A KEGG organism pathway
Organism: Alteromonas algae (Prokaryotes > Bacteria > other Gammaproteobacteria > Alteromonas)
Derived from the reference map by orthology, which does not show that the pathway is active here.
Only part of this genome's gene assignments is listed here.

Reactions:
* (2E)-3-[(3aS,4S,5R,7aS)-5-Hydroxy-7a-methyl-1-oxooctahydro-1H-inden-4-yl]prop-2-enoyl-CoA => 3-[(3aS,4S,5R,7aS)-5-Hydroxy-7a-methyl-1-oxooctahydro-1H-inden-4-yl]-3-hydroxypropanoyl-CoA. (2E)-3-[(3aS,4S,5R,7aS)-5-Hydroxy-7a-methyl-1-oxooctahydro-1H-inden-4-yl]prop-2-enoyl-CoA + H2O <=> 3-[(3aS,4S,5R,7aS)-5-Hydroxy-7a-methyl-1-oxooctahydro-1H-inden-4-yl]-3-hydroxypropanoyl-CoA (R13477, EC 4.2.1.-). Catalysed by enoyl-CoA hydratase: ACOJRU_10375.
* 3-[(3aS,4S,5R,7aS)-5-Hydroxy-7a-methyl-1-oxooctahydro-1H-inden-4-yl]-3-oxopropanoyl-CoA => Acetyl-CoA + (3aS,4S,5R,7aS)-5-Hydroxy-7a-methyl-1-oxooctahydro-1H-indene-4-carboxyl-CoA. 3-[(3aS,4S,5R,7aS)-5-Hydroxy-7a-methyl-1-oxooctahydro-1H-inden-4-yl]-3-oxopropanoyl-CoA + CoA <=> (3aS,4S,5R,7aS)-5-Hydroxy-7a-methyl-1-oxooctahydro-1H-indene-4-carboxyl-CoA + Acetyl-CoA (R13479, EC 2.3.1.16). Catalysed by acetyl-CoA acyltransferase: fadI (ACOJRU_05630).
* 9-Carboxy-6-methyl-3,7-dioxononanoyl-CoA => Acetyl-CoA + 7-Carboxy-4-methyl-5-oxoheptanoyl-CoA. 9-Carboxy-6-methyl-3,7-dioxononanoyl-CoA + CoA <=> 7-Carboxy-4-methyl-5-oxoheptanoyl-CoA + Acetyl-CoA (R13483, EC 2.3.1.16). Catalysed by acetyl-CoA acyltransferase: fadI.
* 3,24-Dioxocholest-4-en-26-oyl-CoA => Propanoyl-CoA + 3-Oxochol-4-en-24-oyl-CoA. 3,24-Dioxocholest-4-en-26-oyl-CoA + CoA <=> 3-Oxochol-4-en-24-oyl-CoA + Propanoyl-CoA (R13467, EC 2.3.1.16). Catalysed by acetyl-CoA acyltransferase: fadI.
* 3,22-Dioxochol-4-en-24-oyl-CoA => Acetyl-CoA + 3-Oxopregnene-20-carboxyl-CoA. 3,22-Dioxochol-4-en-24-oyl-CoA + CoA <=> 3-Oxopregnene-20-carboxyl-CoA + Acetyl-CoA (R13471, EC 2.3.1.16). Catalysed by acetyl-CoA acyltransferase: fadI.

This pathway is Steroid degradation - Alteromonas algae.
KEGG pathway aale00984
Class: Metabolism > Xenobiotics biodegradation and metabolism
